Target: Pcdh1
Organism: Rattus norvegicus (translated from human by orthology)
Identifier: A0A0G2K6T9

Regulation collected from pathway and interaction resources:
1. Binding partners, no direction known: Atf7ip [HPRD, SPIKE; PMID 15231748]; Smad3 [HPRD, SPIKE; PMID 15231748, 16189514]